One subsystem of EMBL GEMs Desulfocapsa sulfexigens DSM 10523, a genome-scale metabolic model of Desulfocapsa sulfexigens DSM 10523: 24 reactions and 11 genes.
The model file names no subsystems; reactions are grouped by the subsystem or pathway that their identifiers have in BiGG, VMH, KEGG or MetaCyc, so a group may be only a fragment of its pathway.

1. Acetyl-CoA C-acyltransferase (butanoyl-CoA) (r), EC 2.3.1.9
   Acetyl-CoA + Butanoyl-CoA <-> 3-Oxohexanoyl-CoA + CoA  (cytosol)

2. 3-hydroxyacyl-CoA dehydrogenase (3-oxohexanoyl-CoA), EC 1.1.1.35
   3-Oxohexanoyl-CoA + H+ + NADH <-> (S)-3-Hydroxyhexanoyl-CoA + NAD+  (cytosol)

3. 3-hydroxyacyl-CoA dehydrogenase (3-oxohexanoyl-CoA), EC 1.1.1.35
   (S)-3-Hydroxyhexanoyl-CoA + NAD+ -> 3-Oxohexanoyl-CoA + H+ + NADH  (cytosol)
   Genes: WP_015403265.1

4. Acetyl-CoA C-acyltransferase (hexanoyl-CoA) (r), EC 2.3.1.9
   Acetyl-CoA + Hexanoyl-CoA (n-C6:0CoA) <-> 3-Oxooctanoyl-CoA + CoA  (cytosol)

5. 3-hydroxyacyl-CoA dehydrogenase (3-oxooctanoyl-CoA), EC 1.1.1.35
   3-Oxooctanoyl-CoA + H+ + NADH <-> (S)-3-Hydroxyoctanoyl-CoA + NAD+  (cytosol)

6. 3-hydroxyacyl-CoA dehydrogenase (3-oxooctanoyl-CoA), EC 1.1.1.35
   (S)-3-Hydroxyoctanoyl-CoA + NAD+ -> 3-Oxooctanoyl-CoA + H+ + NADH  (cytosol)
   Genes: WP_015403265.1

7. Acetyl-CoA carboxylase, EC 6.4.1.2
   Acetyl-CoA + ATP + Bicarbonate -> ADP + H+ + Malonyl-CoA + Phosphate  (cytosol)
   Genes: WP_015403823.1 and WP_015403825.1

8. Malonyl-CoA-ACP transacylase, EC 2.3.1.86
   Acyl carrier protein + Malonyl-CoA <-> CoA + Malonyl-[acyl-carrier protein]  (cytosol)
   Genes: WP_015405607.1

9. Beta-ketoacyl-ACP synthase, EC 2.3.1.86
   Acetyl-ACP + H+ + Malonyl-[acyl-carrier protein] -> Acyl carrier protein + Acetoacetyl-ACP + CO2  (cytosol)
   Genes: WP_015402408.1 or WP_015402423.1 or WP_015402430.1 or WP_015403230.1 or WP_015404787.1 or WP_015404793.1

10. Acetyl-CoA ACP transacylase, EC 2.3.1.86
   Acyl carrier protein + Acetyl-CoA <-> Acetyl-ACP + CoA  (cytosol)
   Genes: WP_015402408.1 or WP_015402423.1 or WP_015403230.1 or WP_015404787.1 or WP_015404793.1

11. Beta-ketoacyl-ACP synthase (2), EC 2.3.1.180
   Acetyl-CoA + H+ + Malonyl-[acyl-carrier protein] -> Acetoacetyl-ACP + CO2 + CoA  (cytosol)
   Genes: WP_015402423.1 or WP_015403230.1 or WP_015404787.1 or WP_015404793.1

12. 3-hydroxy-myristoyl-ACP synthesis
   Dodecanoyl-ACP (n-C12:0ACP) + 2 H+ + Malonyl-[acyl-carrier protein] + NADPH -> (R)-3-Hydroxytetradecanoyl-[acyl-carrier protein] + Acyl carrier protein + CO2 + NADP+  (cytosol)
   Genes: (WP_015402408.1 and WP_015404791.1) or (WP_015404791.1 and WP_015404793.1)

13. Malonyl-ACP decarboxylase, EC 4.1.1.87
   H+ + Malonyl-[acyl-carrier protein] -> Acetyl-ACP + CO2  (cytosol)
   Genes: WP_015402408.1 or WP_015402423.1 or WP_015402430.1 or WP_015403230.1 or WP_015404787.1 or WP_015404793.1

14. Acyl-CoA dehydrogenase (hexanoyl-CoA), EC 1.3.99.3
   FAD + Hexanoyl-CoA (n-C6:0CoA) <-> FADH2 + Trans-Hex-2-enoyl-CoA  (cytosol)

15. 3-cis-2-trans-enoyl-CoA isomerase, EC 5.3.3.8
   Tetradecenoyl-CoA (n-C14:1CoA) <-> Trans-Tetradec-2-enoyl-CoA  (cytosol)
   Genes: WP_015403265.1

16. 3-hydroxyacyl-CoA dehydratase (3-hydroxytetradecanoyl-CoA), EC 4.2.1.74
   (S)-3-Hydroxytetradecanoyl-CoA <-> H2O + Trans-Tetradec-2-enoyl-CoA  (cytosol)

17. 3-cis-2-trans-enoyl-CoA isomerase, EC 5.3.3.8
   Hexadecenoyl-CoA (n-C16:1CoA) <-> Trans-Hexadec-2-enoyl-CoA  (cytosol)
   Genes: WP_015403265.1

18. 3-cis-2-trans-enoyl-CoA isomerase, EC 5.3.3.8
   Octadecenoyl-CoA (n-C18:1CoA) <-> Trans-Octadec-2-enoyl-CoA  (cytosol)
   Genes: WP_015403265.1

19. 3-hydroxyacyl-CoA dehydrogenase (3-oxododecanoyl-CoA), EC 1.1.1.35
   (S)-3-Hydroxydodecanoyl-CoA + NAD+ -> 3-Oxododecanoyl-CoA + H+ + NADH  (cytosol)
   Genes: WP_015403265.1

20. 3-hydroxyacyl-CoA dehydrogenase (3-oxotetradecanoyl-CoA), EC 1.1.1.35
   (S)-3-Hydroxytetradecanoyl-CoA + NAD+ -> 3-Oxotetradecanoyl-CoA + H+ + NADH  (cytosol)
   Genes: WP_015403265.1

21. 3-hydroxyacyl-CoA dehydrogenase (acetoacetyl-CoA), EC 1.1.1.35
   Acetoacetyl-CoA + H+ + NADH <-> (S)-3-Hydroxybutanoyl-CoA + NAD+  (cytosol)

22. 3-hydroxyacyl-CoA dehydrogenase (acetoacetyl-CoA), EC 1.1.1.35
   (S)-3-Hydroxybutanoyl-CoA + NAD+ -> Acetoacetyl-CoA + H+ + NADH  (cytosol)
   Genes: WP_015403265.1

23. 3-hydroxyacyl-CoA dehydrogenase (3-oxohexadecanoyl-CoA), EC 1.1.1.35
   3-Oxohexadecanoyl-CoA + H+ + NADH <-> (S)-3-Hydroxyhexadecanoyl-CoA + NAD+  (cytosol)

24. 3-hydroxyacyl-CoA dehydrogenase (3-oxohexadecanoyl-CoA), EC 1.1.1.35
   (S)-3-Hydroxyhexadecanoyl-CoA + NAD+ -> 3-Oxohexadecanoyl-CoA + H+ + NADH  (cytosol)
   Genes: WP_015403265.1

Genes: WP_015403823.1, WP_015403825.1, WP_015402408.1, WP_015402423.1, WP_015403230.1, WP_015404787.1, WP_015404793.1, WP_015403265.1, WP_015402430.1, WP_015404791.1, WP_015405607.1

Subsystem: Membrane Lipid Metabolism